AMP biosynthesis via de novo pathway in Lacipirellula parvula

Class: Purine metabolism. Proteins placed by automatic annotation (unreviewed entries).

Sub-pathway: AMP from IMP
Step 1 of 2: adenylosuccinate synthase (EC 6.3.4.4). Genes: purA (PLANPX_1344, A0A5K7X7D2)
  IMP + L-aspartate + GTP = N(6)-(1,2-dicarboxyethyl)-AMP + GDP + phosphate + 2 H(+) [RHEA:15753]
Step 2 of 2: adenylosuccinate lyase (EC 4.3.2.2). Genes: PLANPX_4711 (A0A5K7XP52)
  N(6)-(1,2-dicarboxyethyl)-AMP = fumarate + AMP [RHEA:16853]
  (2S)-2-[5-amino-1-(5-phospho-beta-D-ribosyl)imidazole-4-carboxamido]succinate = 5-amino-1-(5-phospho-beta-D-ribosyl)imidazole-4-carboxamide + fumarate [RHEA:23920]
